Organism: Rhizophagus irregularis. Proteins placed by automatic annotation (unreviewed entries).

Sub-pathway: N-acetyl-alpha-D-glucosamine 1-phosphate from alpha-D-glucosamine 6-phosphate (route I)
Step 1 of 2: glucosamine-phosphate N-acetyltransferase (EC 2.3.1.4). Genes: RhiirA4_528836 (A0A2I1FTF6), RhiirA4_504754 (A0A2I1FUU2)
  D-glucosamine 6-phosphate + acetyl-CoA = N-acetyl-D-glucosamine 6-phosphate + CoA + H(+) [RHEA:10292]
Step 2 of 2: phosphoacetylglucosamine mutase (EC 5.4.2.3). Genes: RhiirA4_524472 (A0A2I1FYE0)
  N-acetyl-alpha-D-glucosamine 1-phosphate = N-acetyl-D-glucosamine 6-phosphate [RHEA:23804]

Sub-pathway: alpha-D-glucosamine 6-phosphate from D-fructose 6-phosphate
Step 1 of 1: glutamine--fructose-6-phosphate transaminase (isomerizing) (EC 2.6.1.16). Genes: RhiirA4_404970 (A0A2I1GQX9)
  D-fructose 6-phosphate + L-glutamine = D-glucosamine 6-phosphate + L-glutamate [RHEA:13237]

Not placed at a step:
Other members. Genes: RhiirA4_517653 (A0A2N0PFM5), RhiirA4_460908 (A0A2N0PKF3)

Pathway: UDP-N-acetyl-alpha-D-glucosamine biosynthesis (nucleotide-sugar biosynthesis) in Rhizophagus irregularis.
